MapMan bin: Protein biosynthesis > ribosome biogenesis > large ribosomal subunit (LSU) > LSU proteome > component RPL26
Species: Amborella trichopoda
Database: MapMan bin assignment (PLAZA 5.0)
Identifier: 17.1.2.1.26
Parent bin: Protein biosynthesis > ribosome biogenesis > large ribosomal subunit (LSU) > LSU proteome

Genes assigned to this bin (2):
- ATR0605G261
- ATR0739G116
